L-proline biosynthesis in Sulfuricurvum kujiense DSM 16994

Class: Amino-acid biosynthesis. Proteins placed by automatic annotation (unreviewed entries).

Sub-pathway: L-glutamate 5-semialdehyde from L-glutamate
Step 1 of 2: glutamate 5-kinase (EC 2.7.2.11). Genes: proB (Sulku_0749, E4U1H9)
  L-glutamate + ATP = L-glutamyl 5-phosphate + ADP [RHEA:14877]
Step 2 of 2: glutamate-5-semialdehyde dehydrogenase (EC 1.2.1.41). Genes: proA (Sulku_0384, E4TZ52)
  L-glutamate 5-semialdehyde + phosphate + NADP(+) = L-glutamyl 5-phosphate + NADPH + H(+) [RHEA:19541]

Sub-pathway: L-proline from L-glutamate 5-semialdehyde
Step 1 of 1: pyrroline-5-carboxylate reductase (EC 1.5.1.2). Genes: proC (Sulku_0302, E4TYJ2)
  L-proline + NAD(+) = (S)-1-pyrroline-5-carboxylate + NADH + 2 H(+) [RHEA:14105]
  L-proline + NADP(+) = (S)-1-pyrroline-5-carboxylate + NADPH + 2 H(+) [RHEA:14109]
